AMP biosynthesis via de novo pathway in Scaptodrosophila lebanonensis

Class: Purine metabolism. Proteins placed by automatic annotation (unreviewed entries).

Sub-pathway: AMP from IMP
Step 1 of 2: adenylosuccinate synthase (EC 6.3.4.4). Genes: LOC115620600 (A0A6J2T3B1)
  IMP + L-aspartate + GTP = N(6)-(1,2-dicarboxyethyl)-AMP + GDP + phosphate + 2 H(+) [RHEA:15753]
Step 2 of 2: adenylosuccinate lyase (EC 4.3.2.2). Genes: LOC115620205 (A0A6J2T1R8)
  (2S)-2-[5-amino-1-(5-phospho-beta-D-ribosyl)imidazole-4-carboxamido]succinate = 5-amino-1-(5-phospho-beta-D-ribosyl)imidazole-4-carboxamide + fumarate [RHEA:23920]
  N(6)-(1,2-dicarboxyethyl)-AMP = fumarate + AMP [RHEA:16853]
